Butanoate metabolism - Pseudopedobacter saltans
KEGG pathway psn00650
Organism: Pseudopedobacter saltans (Prokaryotes > Bacteria > Bacteroidota > Pseudopedobacter)
Genes are placed on KEGG's reference pathway by orthology. The organism may not use every step.
Class: Metabolism > Carbohydrate metabolism

## Reactions
Acetyl-CoA <=> Acetoacetyl-CoA. 2 Acetyl-CoA <=> CoA + Acetoacetyl-CoA (R00238, EC 2.3.1.9). Catalysed by acetyl-CoA C-acetyltransferase: Pedsa_3511.
Succinate semialdehyde => Succinate. Succinate semialdehyde + NAD+ + H2O <=> Succinate + NADH + H+ (R00713, EC 1.2.1.16). Catalysed by succinate-semialdehyde dehydrogenase / glutarate-semialdehyde dehydrogenase: Pedsa_0786.
Succinate semialdehyde => Succinate. Succinate semialdehyde + NADP+ + H2O <=> Succinate + NADPH + H+ (R00714, EC 1.2.1.16, 1.2.1.79). Catalysed by succinate-semialdehyde dehydrogenase / glutarate-semialdehyde dehydrogenase: Pedsa_0786.
Propan-2-ol <=> Acetone. Propan-2-ol + NAD+ <=> Acetone + NADH + H+ (R10703, EC 1.1.1.-). Catalysed by alcohol dehydrogenase: Pedsa_1174.
Succinate <=> Fumarate. Quinone + Succinate <=> Hydroquinone + Fumarate (R02164, EC 1.3.5.1). Catalysed by succinate dehydrogenase flavoprotein subunit: Pedsa_2930; succinate dehydrogenase iron-sulfur subunit: Pedsa_2931; succinate dehydrogenase cytochrome b subunit: Pedsa_2929.
Pyruvate => (S)-2-Acetolactate. (S)-2-Acetolactate + CO2 <=> 2 Pyruvate (R00226, EC 2.2.1.6). Catalysed by acetolactate synthase I/II/III large subunit: Pedsa_2350; acetolactate synthase I/III small subunit: Pedsa_2351.
Crotonoyl-CoA => Butanoyl-CoA. Butanoyl-CoA + NAD+ <=> Crotonoyl-CoA + NADH + H+ (R01171, EC 1.3.1.44). Catalysed by enoyl-[acyl-carrier protein] reductase / trans-2-enoyl-CoA reductase (NAD+): Pedsa_1130.
Crotonoyl-CoA <=> (S)-3-Hydroxybutanoyl-CoA. (S)-3-Hydroxybutanoyl-CoA <=> Crotonoyl-CoA + H2O (R03026, EC 4.2.1.150). Catalysed by short-chain-enoyl-CoA hydratase: Pedsa_2784.
(S)-3-Hydroxybutanoyl-CoA <=> Acetoacetyl-CoA. (S)-3-Hydroxybutanoyl-CoA + NAD+ <=> Acetoacetyl-CoA + NADH + H+ (R01975, EC 1.1.1.35). Catalysed by 3-hydroxyacyl-CoA dehydrogenase: Pedsa_2594.
Succinyl-CoA <=> Succinate. Succinyl-CoA + Acetate <=> Acetyl-CoA + Succinate (R10343, EC 2.8.3.18). Catalysed by succinyl-CoA:acetate CoA-transferase: Pedsa_1394.
